One subsystem of 76258.3 (emmamglass/ProbioticsAndWomensHealth), a genome-scale metabolic model of Vibrio rumoiensis: 20 reactions and 22 genes.
The model file names no subsystems; reactions are grouped by the subsystem or pathway that their identifiers have in BiGG, VMH, KEGG or MetaCyc, so a group may be only a fragment of its pathway.
The model names genes by KEGG entries, such as vsh:BSZ05_08910. These are probably homologs, not this organism's own genes.

1. GALU, EC 2.7.7.9
   UTP + Glucose-1-phosphate <-> PPi + UDP-glucose  (cytosol)
   Genes: vsh:BSZ05_08910

2. D-glucuronate aldose-ketose-isomerase, EC 5.3.1.12
   beta-D-Glucuronic acid <-> D-Fructuronate  (cytosol)
   Genes: vcc:FAZ90_19530 or vfl:AL536_05010

3. D-Galacturonate aldose-ketose-isomerase, EC 5.3.1.12
   galacturonate <-> D-Tagaturonate  (cytosol)
   Genes: vcc:FAZ90_19530 or vfl:AL536_05010

4. D-Altronate:NAD+ 3-oxidoreductase, EC 1.1.1.58
   D-Altronate + NAD <-> NADH + H+ + D-Tagaturonate  (cytosol)
   Genes: sbu:SpiBuddy_3010

5. D-arabinitol:NAD 4-oxidoreductase, EC 1.1.1.11
   D-Lyxitol + NAD <-> D-Lyxulose + NADH + H+  (cytosol)
   Genes: vfl:AL536_02230 or psts:E05_23030

6. Xylulokinase, EC 2.7.1.17
   ATP + D-Lyxulose <-> ADP + H+ + D-Xylulose5-phosphate  (cytosol)
   Genes: hch:HCH_02472 or vfu:vfu_B00467 or ppr:PBPRA0467

7. L-ribulose-5-phosphate 4-epimerase, EC 5.1.3.4
   L-ribulose-5-phosphate <-> D-Xylulose5-phosphate  (cytosol)
   Genes: gho:AL542_16590

8. D-xylose aldose-ketose-isomerase, EC 5.3.1.5
   alpha-D-Xylose <-> D-Lyxulose  (cytosol)
   Genes: ppr:PBPRA0457

9. ATP:D-ribulose 5-phosphotransferase, EC 2.7.1.16
   alpha-D-Ribulose + ATP <-> ADP + H+ + D-Ribulose5-phosphate  (cytosol)
   Genes: gho:AL542_16585

10. D-Altronate Hydro-Lyase (2-Dehydro-3-Deoxy-D-Gluconate-Forming), EC 4.2.1.7
   D-Altronate -> H2O + 2-keto-3-deoxygluconate  (cytosol)
   Genes: cate:C2869_05190

11. 2-Dehydro-3-deoxy-D-gluconate:NAD+ 5-oxidoreductase, EC 1.1.1.125, 1.1.1.127
   NAD + 2-keto-3-deoxygluconate <-> 2,5-Diketo-3-deoxy-D-gluconate + NADH + H+  (cytosol)
   Genes: ppr:PBPRB1737

12. 5-Dehydro-4-deoxy-D-glucuronate ketol-isomerase, EC 5.3.1.17
   5-Dehydro-4-deoxy-D-glucuronate <-> 2,5-Diketo-3-deoxy-D-gluconate  (cytosol)
   Genes: vfu:vfu_A01372

13. L-Arabinose aldose-ketose-isomerase, EC 5.3.1.4
   alpha-L-Arabinose <-> L-Ribulose  (cytosol)
   Genes: vej:VEJY3_24146

14. ATP:L-ribulose 5-phosphotransferase, EC 2.7.1.16
   L-Ribulose + ATP <-> L-ribulose-5-phosphate + ADP + H+  (cytosol)
   Genes: gho:AL542_16585

15. ATP:3-dehydro-L-gulonate 6-phosphotransferase, EC 2.7.1.53
   3-Dehydro-L-gulonate + ATP <-> 3-keto-L-gulonate-6-phosphate + ADP + H+  (cytosol)
   Genes: vni:VIBNI_B2109

16. ATP:L-xylulose 5-phosphotransferase, EC 2.7.1.53
   L-Lyxulose + ATP <-> L-Xylulose 5-phosphate + ADP + H+  (cytosol)
   Genes: vni:VIBNI_B2109

17. 4-(4-Deoxy-Alpha-D-Galact-4-Enuronosyl)-D-Galacturonate Lyase, EC 4.2.2.6
   4-(4-Deoxy-alpha-D-gluc-4-enuronosyl)-D-galacturonate -> 2 5-Dehydro-4-deoxy-D-glucuronate  (cytosol)
   Genes: vfl:AL536_00970

18. D-mannonate hydro-lyase, EC 4.2.1.8
   D-Mannonate -> H2O + 2-keto-3-deoxygluconate  (cytosol)
   Genes: vtu:IX91_10075

19. 2,5-dioxopentanoate:NADP+ 5-oxidoreductase, EC 1.2.1.26, 1.2.1.3
   2,5-Dioxopentanoate + H2O + NADP <-> NADPH + 2-Oxoglutarate + 2 H+  (cytosol)
   Genes: sld:T261_0279 or bxe:Bxe_A0172

20. D-Xylonolactone lactonohydrolase, EC 3.1.1.68
   D-Xylonolactone + H2O <-> D-Xylonate + H+  (cytosol)
   Genes: mym:A176_003701

Subsystem: Pentose and glucuronate interconversions